Valine, leucine, and isoleucine metabolism in Bacteroides caccae ERR2221357
Subsystem of AGORA2 Bacteroides caccae ERR2221357, a genome-scale metabolic model of Bacteroides caccae ERR2221357, version 2.01. It holds 22 reactions and 13 genes.

1. (R)-2,3-Dihydroxy-3-methylpentanoate:NADP+ oxidoreductase, EC 1.1.1.86
   (R)-2,3-Dihydroxy-3-methylpentanoate + NADP+ <=> (R)-3-Hydroxy-3-methyl-2-oxopentanoate + H+ + NADPH  (cytosol)
   Genes: ERR2221357.contigs.RAST.CDS.3228

2. (S)-2-Aceto-2-hydroxybutanoate isomerase, EC 1.1.1.86, 5.4.99.3
   (S)-2-Aceto-2-hydroxybutanoate <=> (R)-3-Hydroxy-3-methyl-2-oxopentanoate  (cytosol)
   Genes: ERR2221357.contigs.RAST.CDS.3228

3. dihydroxy-acid dehydratase (2,3-dihydroxy-3-methylbutanoate), EC 4.2.1.9
   (R)-2,3-Dihydroxy-3-methylbutanoate => 3-methyl-2-oxobutanoate + H2O  (cytosol)
   Genes: ERR2221357.contigs.RAST.CDS.3224

4. 3-methyl-2-oxobutanoate synthase, EC 2.3.3.13, 4.1.3.12
   3-Carboxy-3-hydroxy-4-methylpentanoate + CoA + H+ <=> 3-methyl-2-oxobutanoate + Acetyl-CoA + H2O  (cytosol)
   Genes: ERR2221357.contigs.RAST.CDS.170

5. Valine Transaminase, EC 2.6.1.42, 2.6.1.6
   2-Oxoglutarate + L-valine <=> 3-methyl-2-oxobutanoate + L-glutamate  (cytosol)
   Genes: ERR2221357.contigs.RAST.CDS.2669 or ERR2221357.contigs.RAST.CDS.2242

6. Isoleucine Transaminase, EC 2.6.1.42
   2-Oxoglutarate + L-isoleucine <=> 3-methyl-2-oxopentanoate + L-glutamate  (cytosol)
   Genes: ERR2221357.contigs.RAST.CDS.2242 or ERR2221357.contigs.RAST.CDS.2669

7. 2-oxoisovalerate dehydrogenase (acylating; 3-methyl-2-oxopentanoate), EC 1.2.1.25
   3-methyl-2-oxopentanoate + CoA + NAD+ => 2-methylbutanoyl-CoA(4-) + CO2 + NADH  (cytosol)

8. Leucine Transaminase, EC 2.6.1.42, 2.6.1.6, 2.6.1.67
   2-Oxoglutarate + L-leucine <=> 4-methyl-2-oxopentanoate + L-glutamate  (cytosol)
   Genes: ERR2221357.contigs.RAST.CDS.2669 or ERR2221357.contigs.RAST.CDS.2242

9. 2-oxoisovalerate dehydrogenase (acylating; 4-methyl-2-oxopentaoate), EC 1.2.1.25
   4-methyl-2-oxopentanoate + CoA + NAD+ <=> CO2 + Isovaleryl-CoA + NADH  (cytosol)

10. Dihydroxy-acid dehydratase (2,3-dihydroxy-3-methylpentanoate), EC 4.2.1.9
   (R)-2,3-Dihydroxy-3-methylpentanoate => 3-methyl-2-oxopentanoate + H2O  (cytosol)
   Genes: ERR2221357.contigs.RAST.CDS.3224

11. 3-isopropylmalate dehydrogenase (EC 1.1.1.85)
   3-Carboxy-2-hydroxy-4-methylpentanoate + NAD+ <=> 3-Carboxy-4-methyl-2-oxopentanoate + H+ + NADH  (cytosol)
   Genes: ERR2221357.contigs.RAST.CDS.166

12. 3-isopropylmalate dehydratase, EC 4.2.1.33
   3-Carboxy-2-hydroxy-4-methylpentanoate <=> 2-Isopropylmaleate + H2O  (cytosol)
   Genes: ERR2221357.contigs.RAST.CDS.168 or ERR2221357.contigs.RAST.CDS.169 or (ERR2221357.contigs.RAST.CDS.168 and ERR2221357.contigs.RAST.CDS.169)

13. 2-isopropylmalate hydratase, EC 4.2.1.33
   2-Isopropylmaleate + H2O <=> 3-Carboxy-3-hydroxy-4-methylpentanoate  (cytosol)
   Genes: ERR2221357.contigs.RAST.CDS.168 or ERR2221357.contigs.RAST.CDS.169 or (ERR2221357.contigs.RAST.CDS.168 and ERR2221357.contigs.RAST.CDS.169)

14. ketol-acid reductoisomerase (2,3-dihydroxy-3-methylbutanoate), EC 1.1.1.86
   (R)-2,3-Dihydroxy-3-methylbutanoate + NADP+ <=> (S)-2-Acetolactate + H+ + NADPH  (cytosol)
   Genes: ERR2221357.contigs.RAST.CDS.3228

15. 2-Acetolactate pyruvate-lyase (carboxylating), EC 2.2.1.6
   (S)-2-Acetolactate + Thiamine diphosphate <=> Hydroxy ethyl Thiamin diphosphate + Pyruvate  (cytosol)
   Genes: ERR2221357.contigs.RAST.CDS.3226 and ERR2221357.contigs.RAST.CDS.3225

16. (S)-2-Aceto-2-hydroxybutanoate pyruvate-lyase (carboxylating), EC 2.2.1.6
   2-Oxobutanoate + Hydroxy ethyl Thiamin diphosphate <=> (S)-2-Aceto-2-hydroxybutanoate + Thiamine diphosphate  (cytosol)
   Genes: ERR2221357.contigs.RAST.CDS.3226 and ERR2221357.contigs.RAST.CDS.3225

17. pyruvatethiamin diphosphate acetaldehydetransferase, EC 2.2.1.6
   H+ + Pyruvate + Thiamine diphosphate => CO2 + Hydroxy ethyl Thiamin diphosphate  (cytosol)
   Genes: ERR2221357.contigs.RAST.CDS.3225 and ERR2221357.contigs.RAST.CDS.3226

18. (S)-2-Acetolactate isomerase, EC 5.4.99.3, 1.1.1.86
   (S)-2-Acetolactate <=> 2-Oxo-3-hydroxyisovalerate  (cytosol)
   Genes: ERR2221357.contigs.RAST.CDS.3228

19. ketol-acid reductoisomerase (2,3-dihydroxy-3-methylbutanoate), EC 1.1.1.86
   (R)-2,3-Dihydroxy-3-methylbutanoate + NADP+ <=> 2-Oxo-3-hydroxyisovalerate + H+ + NADPH  (cytosol)
   Genes: ERR2221357.contigs.RAST.CDS.3228

20. Leucine oxidation by gut bacteria
   2 H2O + 3 L-leucine => CO2 + 2 Isocaproate + Isovalerate, 3-Methylbutanoate + 3 Ammonium  (cytosol)

21. Methylmalonyl Coenzyme A Decarboxylase, EC 4.1.1.9
   H+ + (S)-methylmalonyl-CoA(5-) => CO2 + Propanoyl-CoA  (cytosol)
   Genes: (ERR2221357.contigs.RAST.CDS.1937 or ERR2221357.contigs.RAST.CDS.2968) or ERR2221357.contigs.RAST.CDS.1940

22. Valine oxidation by gut bacteria
   4 H2O + 5 L-valine => CO2 + H+ + 6 Isobutyrate, 2-Methylpropanoate + 5 Ammonium  (cytosol)

Genes: ERR2221357.contigs.RAST.CDS.3228, ERR2221357.contigs.RAST.CDS.170, ERR2221357.contigs.RAST.CDS.3226, ERR2221357.contigs.RAST.CDS.3225, ERR2221357.contigs.RAST.CDS.3224, ERR2221357.contigs.RAST.CDS.2242, ERR2221357.contigs.RAST.CDS.2669, ERR2221357.contigs.RAST.CDS.166, ERR2221357.contigs.RAST.CDS.168, ERR2221357.contigs.RAST.CDS.169, ERR2221357.contigs.RAST.CDS.1937, ERR2221357.contigs.RAST.CDS.2968, ERR2221357.contigs.RAST.CDS.1940